# Styrene degradation - Haloarcula hispanica N601
KEGG pathway hhn00643
Organism: Haloarcula hispanica N601 (Prokaryotes > Archaea > Methanobacteriota > Haloarcula)
Projected from a reference pathway through KEGG orthologs, so not all of it need apply to this organism.
Class: Metabolism > Xenobiotics biodegradation and metabolism

Reactions:
* Acrylamide => Acrylic acid. Acrylic acid + Ammonia <=> Acrylamide + H2O (R05551, EC 3.5.1.4). Catalysed by amidase: HISP_17325.
* 3-Vinylcatechol => 2-Hydroxy-6-oxoocta-2,4,7-trienoate. 3-Vinylcatechol + Oxygen <=> 2-Hydroxy-6-oxoocta-2,4,7-trienoate (R05404, EC 1.13.11.2). Catalysed by catechol 2,3-dioxygenase: HISP_09010.
* 2-Phenylacetamide => Phenylacetic acid. 2-Phenylacetamide + H2O <=> Phenylacetic acid + Ammonia (R02540, EC 3.5.1.4). Catalysed by amidase: HISP_17325.
